Murein Biosynthesis in Thermus caliditerrae YIM 77777
Subsystem of EMBL GEMs Thermus caliditerrae YIM 77777, a genome-scale metabolic model of Thermus caliditerrae YIM 77777. It holds 7 reactions and 3 genes.
The model file names no subsystems; reactions are grouped by the subsystem or pathway that their identifiers have in BiGG, VMH, KEGG or MetaCyc, so a group may be only a fragment of its pathway.

reaction | equation | compartment | EC | gene rule | PMID
N-Acetylneuraminate pyruvate-lyase | N-Acetyl-D-mannosamine + H2O + Phosphoenolpyruvate -> N-Acetylneuraminate + Phosphate | cytosol | 2.5.1.56 | - | -
Murein D,D-carboxypeptidase (murein5p4p) (periplasm) | H2O + Two linked disacharide pentapeptide and tetrapeptide murein units (uncrosslinked, middle of chain) -> D-Alanine + Two linked disacharide tetrapeptide murein units (uncrosslinked, middle of chain) | periplasm | 3.4.16.4 | - | -
Murein D,D-carboxypeptidase (murein5p3p) (periplasm) | H2O + Two linked disacharide pentapeptide and tripeptide murein units (uncrosslinked, middle of chain) -> D-Alanine + Two linked disacharide tetrapeptide and tripeptide murein units (uncrosslinked, middle of chain) | periplasm | 3.4.16.4 | - | -
Murein polymerizing transglycosylase | 2 Undecaprenyl-diphospho-N-acetylmuramoyl-(N-acetylglucosamine)-L-ala-D-glu-meso-2,6-diaminopimeloyl-D-ala-D-ala [cytosol] -> 2 H+ [cytosol] + 2 Undecaprenyl diphosphate [cytosol] + Two linked disacharide pentapeptide murein units (uncrosslinked, middle of chain) [periplasm] | several | - | WP_038049473.1 or WP_081914517.1 | -
Murein crosslinking transpeptidase 1A:(A2pm->D-ala) (periplasm) | Two linked disacharide pentapeptide murein units (uncrosslinked, middle of chain) -> D-Alanine + Two disacharide linked murein units, pentapeptide crosslinked tetrapeptide (A2pm->D-ala) (middle of chain) | periplasm | - | WP_038047026.1 or WP_038049473.1 | -
Murein crosslinking transpeptidase 1B:(A2pm->A2pm) (periplasm) | Two linked disacharide pentapeptide murein units (uncrosslinked, middle of chain) -> D-Alanyl-D-alanine + Two disacharide linked murein units, pentapeptide corsslinked tripeptide (A2pm->A2pm) (middle of chain) | periplasm | - | WP_038047026.1 | -
Murein L,D-carboxypeptidase (murein5px3p) (periplasm) | H2O + Two disacharide linked murein units, pentapeptide corsslinked tripeptide (A2pm->A2pm) (middle of chain) -> D-Alanyl-D-alanine + Two disacharide linked murein units, tripeptide crosslinked tripeptide (A2pm->A2pm) (middle of chain) | periplasm | 3.4.17.13 | - | -

Genes: WP_038047026.1, WP_038049473.1, WP_081914517.1